CDP-diacylglycerol biosynthesis in Sphaerisporangium album

Class: Phospholipid metabolism. Proteins placed by automatic annotation (unreviewed entries).

Sub-pathway: CDP-diacylglycerol from sn-glycerol 3-phosphate
Step 3 of 3: phosphatidate cytidylyltransferase (EC 2.7.7.41). Genes: DQ384_12250 (A0A367FK53)
  a 1,2-diacyl-sn-glycero-3-phosphate + CTP + H(+) = a CDP-1,2-diacyl-sn-glycerol + diphosphate [RHEA:16229]
